MapMan bin: RNA processing > RNA modification > tRNA methylation > TRM9-TRM112 tRNA uridine-methyltransferase complex > component TRM9
Species: Arabidopsis thaliana
Database: MapMan bin assignment (PLAZA 5.0)
Identifier: 16.5.7.4.1
Parent bin: RNA processing > RNA modification > tRNA methylation > TRM9-TRM112 tRNA uridine-methyltransferase complex

Genes assigned to this bin (1):
- AT1G36310 (S-adenosyl-L-methionine-dependent methyltransferases superfamily protein)
